EMBL GEMs Tomitella biformata AHU 1821: Transport, Outer Membrane
Organism: Tomitella biformata AHU 1821
8 reactions and 1 gene.
The model file names no subsystems; reactions are grouped by the subsystem or pathway that their identifiers have in BiGG, VMH, KEGG or MetaCyc, so a group may be only a fragment of its pathway.

1. CHOLS LPAREN ex RPAREN
   Choline sulfate [extracellular space] <-> Choline sulfate [periplasm]

2. Conyferyl alcohol transport via diffusion  extracellular to periplasm
   Coniferol [extracellular space] <-> Coniferol [periplasm]

3. Fatty acid (dodecanoate) transport via facilitated irreversible diffusion (extracellular to periplasm)
   Dodecanoate (n-C12:0) [extracellular space] -> Dodecanoate (n-C12:0) [periplasm]

4. 4-hydroxyphenylacetate transport via diffusion (extracellular to periplasm)
   4-Hydroxyphenylacetate [extracellular space] <-> 4-Hydroxyphenylacetate [periplasm]
   Genes: WP_024795300.1

5. Octadecenoate (n-C18:1) transport via facilitated irreversible diffusion (extracellular to periplasm)
   Octadecenoate (n-C18:1) [extracellular space] -> Octadecenoate (n-C18:1) [periplasm]

6. Protoheme transport irreversible out via diffusion (periplasm to extracellular)
   Protoheme [periplasm] -> Protoheme [extracellular space]

7. Salmochelin S4 Fe III transport via ton system extracellular
   H+ [periplasm] + Salmochelin-S4-Fe-III [extracellular space] -> H+ [cytosol] + Salmochelin-S4-Fe-III [periplasm]

8. Uridine transport via diffusion (extracellular to periplasm)
   Uridine [extracellular space] <-> Uridine [periplasm]